Glycine biosynthesis in Thermohalobaculum xanthum

Class: Amino-acid biosynthesis. Proteins placed by automatic annotation (unreviewed entries).

Sub-pathway: glycine from L-serine
Step 1 of 1: glycine hydroxymethyltransferase (EC 2.1.2.1). Genes: glyA (H0I76_04190, A0A8J7M559)
  (6R)-5,10-methylene-5,6,7,8-tetrahydrofolate + glycine + H2O = (6S)-5,6,7,8-tetrahydrofolate + L-serine [RHEA:15481]
